Lipid IV(A) biosynthesis in Bradyrhizobium diazoefficiens USDA 110

Class: Glycolipid biosynthesis. Proteins placed by automatic annotation (unreviewed entries).

Sub-pathway: lipid IV(A) from (3R)-3-hydroxytetradecanoyl-[acyl-carrier-protein] and UDP-N-acetyl-alpha-D-glucosamine
Step 2 of 6: UDP-3-O-acyl-N-acetylglucosamine deacetylase (EC 3.5.1.108). Genes: lpxC (Q89FV4)
  a UDP-3-O-[(3R)-3-hydroxyacyl]-N-acetyl-alpha-D-glucosamine + H2O = a UDP-3-O-[(3R)-3-hydroxyacyl]-alpha-D-glucosamine + acetate [RHEA:67816]
